Organism: Shimia aestuarii. Proteins placed by automatic annotation (unreviewed entries).

Sub-pathway: CO(2) and NH(3) from urea (urease route)
Step 1 of 1: urease (EC 3.5.1.5). Genes: ureA (SAMN04488042_101901, A0A1I4J8A2), ureB (SAMN04488042_101903, A0A1I4J8E9), ureC (SAMN04488042_101905, A0A1I4J8G3)
  urea + 2 H2O + H(+) = hydrogencarbonate + 2 NH4(+) [RHEA:20557]

Pathway: urea degradation (nitrogen metabolism) in Shimia aestuarii.
